Organism: Arabidopsis thaliana
Source: MapMan bin assignment (MapMan store resource 532)

Genes assigned to this bin (1):
- G1 (transmembrane protein G1P-related 1)

MapMan bin: Cellular respiration > oxidative phosphorylation > cytochrome c > CCM cytochrome c maturation system (system I) > heme chaperone (CcmE)
Identifier: 2.4.4.2.2
Parent bin: Cellular respiration > oxidative phosphorylation > cytochrome c > CCM cytochrome c maturation system (system I)
